Peroxisome - Paenibacillus lycopersici
KEGG pathway plyc04146
Organism: Paenibacillus lycopersici (Prokaryotes > Bacteria > Bacilli > Paenibacillus)
Derived from the reference map by orthology, which does not show that the pathway is active here.
Class: Cellular Processes > Transport and catabolism

[Genes]
GXP70_04110: long-chain fatty acid--CoA ligase [K01897; EC 6.2.1.3]
icd (GXP70_09385): NADP-dependent isocitrate dehydrogenase [K00031; EC 1.1.1.42]
GXP70_00305: catalase [K03781; EC 1.11.1.6]
GXP70_29260: catalase [K03781; EC 1.11.1.6]
GXP70_17215: superoxide dismutase family protein [K04565; EC 1.15.1.1]
GXP70_04220: superoxide dismutase [K04564; EC 1.15.1.1]
